Organism: Devosia soli. Proteins placed by automatic annotation (unreviewed entries).

Member: apolipoprotein N-acyltransferase (EC 2.3.1.269). Genes: lnt (GGR20_001966, A0A7W6IMG4)
  N-terminal S-1,2-diacyl-sn-glyceryl-L-cysteinyl-[lipoprotein] + a glycerophospholipid = N-acyl-S-1,2-diacyl-sn-glyceryl-L-cysteinyl-[lipoprotein] + a 2-acyl-sn-glycero-3-phospholipid + H(+) [RHEA:48228]

Pathway: lipoprotein biosynthesis (N-acyl transfer) (protein modification) in Devosia soli.
